Organism: Ferrovibrio terrae. Proteins placed by automatic annotation (unreviewed entries).

Member: enoyl-[acyl-carrier-protein] reductase (NADH) (EC 1.3.1.9). Genes: fabI (FNB15_07210, A0A516GZY6), FNB15_07630 (A0A516H7B5)
  a 2,3-saturated acyl-[ACP] + NAD(+) = a (2E)-enoyl-[ACP] + NADH + H(+) [RHEA:10240]
Member: beta-ketoacyl-[acyl-carrier-protein] synthase III (EC 2.3.1.180). Genes: fabH (FNB15_16610, A0A516H4V8)
  malonyl-[ACP] + acetyl-CoA + H(+) = 3-oxobutanoyl-[ACP] + CO2 + CoA [RHEA:12080]
Member: 3-hydroxyacyl-[acyl-carrier-protein] dehydratase (EC 4.2.1.59). Genes: fabA (FNB15_07640, A0A516H7C2)
  a (3R)-hydroxyacyl-[ACP] = a (2E)-enoyl-[ACP] + H2O [RHEA:13097]
Member: 3-oxoacyl-[acyl-carrier-protein] reductase (EC 1.1.1.100). Genes: fabG (FNB15_19360, A0A516H6H9)
  a (3R)-hydroxyacyl-[ACP] + NADP(+) = a 3-oxoacyl-[ACP] + NADPH + H(+) [RHEA:17397]
Member: beta-ketoacyl-[acyl-carrier-protein] synthase I (EC 2.3.1.41); beta-ketoacyl-[acyl-carrier-protein] synthase II (EC 2.3.1.179). Genes: fabF (FNB15_08545, A0A516H0M9), fabF (FNB15_19350, A0A516H6A0)
  a fatty acyl-[ACP] + malonyl-[ACP] + H(+) = a 3-oxoacyl-[ACP] + holo-[ACP] + CO2 [RHEA:22836]
  (9Z)-hexadecenoyl-[ACP] + malonyl-[ACP] + H(+) = 3-oxo-(11Z)-octadecenoyl-[ACP] + holo-[ACP] + CO2 [RHEA:55040]
Other members. Genes: acpP (FNB15_19355, A0A516H699), accB (FNB15_19120, A0A516H6B4)

Pathway: fatty acid biosynthesis (lipid metabolism) in Ferrovibrio terrae.
